# Cysteine and methionine metabolism - Paenibacillus barcinonensis
KEGG pathway pbac00270
Organism: Paenibacillus barcinonensis (Prokaryotes > Bacteria > Bacilli > Paenibacillus)
Genes are placed on KEGG's reference pathway by orthology. The organism may not use every step.
Class: Metabolism > Amino acid metabolism

Cysteine and methionine are sulfur-containing amino acids. Cysteine is synthesized from serine through different pathways in different organism groups. In bacteria and plants, cysteine is converted from serine (via acetylserine) by transfer of hydrogen sulfide. In animals, methionine-derived homocysteine is used as sulfur source and its condensation product with serine (cystathionine) is converted to cysteine. Cysteine is metabolized to pyruvate in multiple routes. Methionine is an essential amino acid, which animals cannot synthesize. In bacteria and plants, methionine is synthesized from aspartate. S-Adenosylmethionine (SAM), synthesized from methionine and ATP, is a methyl group donor in many important transfer reactions including DNA methylation for regulation of gene expression. SAM may also be used to regenerate methionine in the methionine salvage pathway.

Methionine salvage pathway (module M00034, complete in this genome)
1) L-Methionine => S-Adenosyl-L-methionine. Orthophosphate + Diphosphate + S-Adenosyl-L-methionine <=> ATP + L-Methionine + H2O (R00177, EC 2.5.1.6). Catalysed by S-adenosylmethionine synthetase: HUB98_14255.
2) S-Adenosyl-L-methionine => S-Adenosylmethioninamine. S-Adenosyl-L-methionine + H+ <=> S-Adenosylmethioninamine + CO2 (R00178, EC 4.1.1.50). Catalysed by S-adenosylmethionine decarboxylase: speD (HUB98_24110).
3) S-Adenosylmethioninamine => 5'-Methylthioadenosine. S-Adenosylmethioninamine + Putrescine <=> 5'-Methylthioadenosine + Spermidine (R01920, EC 2.5.1.16). Catalysed by spermidine synthase: HUB98_26850, speE (HUB98_17620).
4) 5'-Methylthioadenosine => 5-Methylthio-D-ribose. 5'-Methylthioadenosine + H2O <=> Adenine + 5-Methylthio-D-ribose (R01401, EC 3.2.2.9). Catalysed by adenosylhomocysteine nucleosidase: HUB98_07660.
5) 5-Methylthio-D-ribose => S-Methyl-5-thio-D-ribose 1-phosphate. ATP + 5-Methylthio-D-ribose <=> ADP + S-Methyl-5-thio-D-ribose 1-phosphate (R04143, EC 2.7.1.100). Catalysed by 5-methylthioribose kinase: HUB98_25720.
  Alternative to steps 4-5: 5'-Methylthioadenosine => S-Methyl-5-thio-D-ribose 1-phosphate. 5'-Methylthioadenosine + Orthophosphate <=> Adenine + S-Methyl-5-thio-D-ribose 1-phosphate (R01402, EC 2.4.2.28). Catalysed by purine-nucleoside/S-methyl-5'-thioadenosine phosphorylase / adenosine deaminase: pgeF (HUB98_08105).
6) S-Methyl-5-thio-D-ribose 1-phosphate <=> S-Methyl-5-thio-D-ribulose 1-phosphate (R04420, EC 5.3.1.23). Catalysed by methylthioribose-1-phosphate isomerase: mtnA (HUB98_25715).
7) S-Methyl-5-thio-D-ribulose 1-phosphate => 2,3-Diketo-5-methylthiopentyl-1-phosphate. S-Methyl-5-thio-D-ribulose 1-phosphate <=> 2,3-Diketo-5-methylthiopentyl-1-phosphate + H2O (R07392, EC 4.2.1.109). Catalysed by methylthioribulose-1-phosphate dehydratase: HUB98_04725.
8) 2,3-Diketo-5-methylthiopentyl-1-phosphate <=> 2-Hydroxy-3-keto-5-methylthiopentenyl-1-phosphate (R07393, EC 5.3.2.5). Catalysed by 2,3-diketo-5-methylthiopentyl-1-phosphate enolase: HUB98_04715.
9) 2-Hydroxy-3-keto-5-methylthiopentenyl-1-phosphate => 1,2-Dihydroxy-5-(methylthio)pent-1-en-3-one. 2-Hydroxy-3-keto-5-methylthiopentenyl-1-phosphate + H2O <=> 1,2-Dihydroxy-5-(methylthio)pent-1-en-3-one + Orthophosphate (R07394, EC 3.1.3.87). Catalysed by 2-hydroxy-3-keto-5-methylthiopentenyl-1-phosphate phosphatase: HUB98_04720.
10) 1,2-Dihydroxy-5-(methylthio)pent-1-en-3-one => 4-Methylthio-2-oxobutanoic acid. 1,2-Dihydroxy-5-(methylthio)pent-1-en-3-one + Oxygen <=> 4-Methylthio-2-oxobutanoic acid + Formate (R07364, EC 1.13.11.54). Catalysed by 1,2-dihydroxy-3-keto-5-methylthiopentene dioxygenase: HUB98_03580.
11) 4-Methylthio-2-oxobutanoic acid <=> L-Methionine. L-Glutamine + 4-Methylthio-2-oxobutanoic acid <=> 2-Oxoglutaramate + L-Methionine (R12507, EC 2.6.1.117). Catalysed by L-glutamine---4-(methylsulfanyl)-2-oxobutanoate aminotransferase: HUB98_04695.

Methionine biosynthesis, aspartate => homoserine => methionine (module M00017, complete in this genome)
1) L-Aspartate => 4-Phospho-L-aspartate. ATP + L-Aspartate <=> ADP + 4-Phospho-L-aspartate (R00480, EC 2.7.2.4). Catalysed by aspartate kinase: dapG (HUB98_28260), HUB98_06885.
2) 4-Phospho-L-aspartate => L-Aspartate 4-semialdehyde. L-Aspartate 4-semialdehyde + Orthophosphate + NADP+ <=> 4-Phospho-L-aspartate + NADPH + H+ (R02291, EC 1.2.1.11). Catalysed by aspartate-semialdehyde dehydrogenase: asd (HUB98_00695).
3) L-Aspartate 4-semialdehyde <=> L-Homoserine. L-Homoserine + NAD+ <=> L-Aspartate 4-semialdehyde + NADH + H+ (R01773, EC 1.1.1.3). Catalysed by homoserine dehydrogenase: HUB98_10835. Alternatively: L-Homoserine + NADP+ <=> L-Aspartate 4-semialdehyde + NADPH + H+ (R01775, EC 1.1.1.3). Catalysed by homoserine dehydrogenase: HUB98_10835.
4) L-Homoserine <=> O-Succinyl-L-homoserine. Succinyl-CoA + L-Homoserine <=> CoA + O-Succinyl-L-homoserine (R01777, EC 2.3.1.46). Catalysed by homoserine O-succinyltransferase/O-acetyltransferase: metA (HUB98_25400).
5) O-Succinyl-L-homoserine => L-Cystathionine. O-Succinyl-L-homoserine + L-Cysteine <=> L-Cystathionine + Succinate (R03260, EC 2.5.1.48). Catalysed by cystathionine gamma-synthase: HUB98_25405.
6) From the product of step 3: L-Homoserine => O-Phospho-L-homoserine. ATP + L-Homoserine <=> ADP + O-Phospho-L-homoserine (R01771, EC 2.7.1.39). Catalysed by homoserine kinase: HUB98_10825.
7) O-Phospho-L-homoserine => L-Cystathionine. Reaction R13363. No gene is listed for this step.
8) L-Cystathionine => L-Homocysteine. L-Cystathionine + H2O <=> L-Homocysteine + Ammonia + Pyruvate (R01286, EC 4.4.1.13). Catalysed by cysteine-S-conjugate beta-lyase: HUB98_25410; cysteine-S-conjugate beta-lyase: HUB98_22400, HUB98_07860.
9) L-Homocysteine => L-Methionine. 5-Methyltetrahydrofolate + L-Homocysteine <=> Tetrahydrofolate + L-Methionine (R00946, EC 2.1.1.13). Catalysed by 5-methyltetrahydrofolate--homocysteine methyltransferase: metH (HUB98_03575); methionine synthase / methylenetetrahydrofolate reductase (NADH): HUB98_07530. Alternatively: 5-Methyltetrahydropteroyltri-L-glutamate + L-Homocysteine <=> Tetrahydropteroyltri-L-glutamate + L-Methionine (R04405, EC 2.1.1.14). Catalysed by 5-methyltetrahydropteroyltriglutamate--homocysteine methyltransferase: metE (HUB98_01200).

Cysteine biosynthesis, serine => cysteine (module M00021, complete in this genome)
1) L-Serine <=> O-Acetyl-L-serine. L-Serine + Acetyl-CoA <=> O-Acetyl-L-serine + CoA (R00586, EC 2.3.1.30). Catalysed by serine O-acetyltransferase: cysE (HUB98_13785).
2) O-Acetyl-L-serine + Hydrogen sulfide => L-Cysteine. O-Acetyl-L-serine + Hydrogen sulfide <=> L-Cysteine + Acetate (R00897, EC 2.5.1.47). Catalysed by cysteine synthase: cysK (HUB98_07090), cysK (HUB98_17410).

Cysteine biosynthesis, methionine => cysteine (module M00609, partly present)
1) L-Methionine => S-Adenosyl-L-methionine. Reaction R00177 (HUB98_14255), as in step 1 of module M00034.
2) S-Adenosyl-L-methionine <=> S-Adenosyl-L-homocysteine (R10404, EC 2.1.1.-). Catalysed by putative AdoMet-dependent methyltransferase: HUB98_14705.
3) S-Adenosyl-L-homocysteine => S-Ribosyl-L-homocysteine. S-Adenosyl-L-homocysteine + H2O <=> S-Ribosyl-L-homocysteine + Adenine (R00194, EC 3.2.2.9). Catalysed by adenosylhomocysteine nucleosidase: HUB98_07660.
4) S-Ribosyl-L-homocysteine => L-Homocysteine. Reaction R01291. No gene is listed for this step.
5) L-Homocysteine => L-Cystathionine. Reaction R10305. No gene is listed for this step.
6) L-Cystathionine <=> L-Cysteine. Reaction R01001. No gene is listed for this step.

Further reactions
  S-Adenosyl-L-homocysteine => L-Homocysteine. S-Adenosyl-L-homocysteine + H2O <=> Adenosine + L-Homocysteine (R00192, EC 3.13.2.1). Catalysed by adenosylhomocysteinase: HUB98_08205.
  Methanethiol => L-Methionine. O-Acetyl-L-homoserine + Methanethiol <=> L-Methionine + Acetate (R00651, EC 2.5.1.49). Catalysed by O-acetylhomoserine (thiol)-lyase: HUB98_12845.
  5'-Methylthioadenosine => 5'-S-Methyl-5'-thioinosine. 5'-Methylthioadenosine + H2O <=> 5'-S-Methyl-5'-thioinosine + Ammonia (R09660, EC 3.5.4.31). Catalysed by 5-methylthioadenosine/S-adenosylhomocysteine deaminase: HUB98_00370, HUB98_02990, HUB98_03185, HUB98_04780.
  1,2-Dihydroxy-5-(methylthio)pent-1-en-3-one => 3-(Methylthio)propanoate. 1,2-Dihydroxy-5-(methylthio)pent-1-en-3-one + Oxygen <=> 3-(Methylthio)propanoate + Formate + CO (R07363, EC 1.13.11.53). Catalysed by 1,2-dihydroxy-3-keto-5-methylthiopentene dioxygenase: HUB98_03580.
  L-Homocysteine => L-Methionine. S-Methyl-L-methionine + L-Homocysteine <=> 2 L-Methionine (R11063, EC 2.1.1.10). Catalysed by homocysteine S-methyltransferase: mmuM (HUB98_13180).
  S-Inosyl-L-homocysteine => S-Adenosyl-L-homocysteine. S-Adenosyl-L-homocysteine + H2O <=> S-Inosyl-L-homocysteine + Ammonia (R00193, EC 3.5.4.28). Catalysed by 5-methylthioadenosine/S-adenosylhomocysteine deaminase: HUB98_00370, HUB98_02990, HUB98_03185, HUB98_04780.
  L-Homoserine => O-Acetyl-L-homoserine. Acetyl-CoA + L-Homoserine <=> CoA + O-Acetyl-L-homoserine (R01776, EC 2.3.1.31). Catalysed by homoserine O-succinyltransferase/O-acetyltransferase: metA.
  O-Acetyl-L-homoserine => L-Homocysteine. O-Acetyl-L-homoserine + Hydrogen sulfide <=> L-Homocysteine + Acetate (R01287, EC 2.5.1.49). Catalysed by O-acetylhomoserine (thiol)-lyase: HUB98_12845.
  O-Acetyl-L-homoserine => L-Homocysteine. O-Acetyl-L-homoserine + Thiosulfate + Thioredoxin + H+ <=> L-Homocysteine + Sulfite + Thioredoxin disulfide + Acetate (R02026). Catalysed by cystathionine gamma-synthase: HUB98_25405; O-acetylhomoserine (thiol)-lyase: HUB98_12845.
  O-Acetyl-L-homoserine => L-Cystathionine. O-Acetyl-L-homoserine + L-Cysteine <=> L-Cystathionine + Acetate (R03217, EC 2.5.1.48). Catalysed by cystathionine gamma-synthase: HUB98_25405.
  O-Succinyl-L-homoserine => 2-Oxobutanoate. O-Succinyl-L-homoserine + H2O <=> 2-Oxobutanoate + Succinate + Ammonia (R00999, EC 2.5.1.48). Catalysed by cystathionine gamma-synthase: HUB98_25405.
  2-Oxobutanoate <=> (S)-2-Aminobutanoate. (S)-2-Aminobutanoate + 2-Oxoglutarate <=> 2-Oxobutanoate + L-Glutamate (R10991, EC 2.6.1.42). Catalysed by branched-chain amino acid aminotransferase: ilvE (HUB98_10815), HUB98_12760.
  O-Succinyl-L-homoserine => L-Homocysteine. O-Succinyl-L-homoserine + Hydrogen sulfide <=> L-Homocysteine + Succinate (R01288, EC 2.5.1.48). Catalysed by cystathionine gamma-synthase: HUB98_25405.
  L-Cysteine <=> Pyruvate. L-Cysteine + H2O <=> Hydrogen sulfide + Pyruvate + Ammonia (R00782, EC 4.4.1.13). Catalysed by cysteine-S-conjugate beta-lyase: HUB98_25410; cysteine-S-conjugate beta-lyase: HUB98_22400, HUB98_07860.
  Mercaptopyruvate => 3-Mercaptolactate. 3-Mercaptolactate + NAD+ <=> Mercaptopyruvate + NADH + H+ (R03104, EC 1.1.1.27). Catalysed by L-lactate dehydrogenase: HUB98_19840, HUB98_03160.
  Mercaptopyruvate => Pyruvate. Mercaptopyruvate + Thioredoxin <=> Hydrogen sulfide + Pyruvate + Thioredoxin disulfide (R03105, EC 2.8.1.2). Catalysed by thiosulfate/3-mercaptopyruvate sulfurtransferase: HUB98_09395.
  L-Cystine => Thiocysteine. L-Cystine + H2O <=> Pyruvate + Ammonia + Thiocysteine (R02408, EC 4.4.1.13). Catalysed by cysteine-S-conjugate beta-lyase: HUB98_25410; cysteine-S-conjugate beta-lyase: HUB98_22400, HUB98_07860.
  L-Serine => Dehydroalanine. L-Serine <=> Dehydroalanine + H2O (R00590, EC 4.3.1.17). Catalysed by L-serine dehydratase: sdaAB (HUB98_19795), sdaAA (HUB98_19800).
  O-Phospho-L-serine <=> 3-Phosphonooxypyruvate. O-Phospho-L-serine + 2-Oxoglutarate <=> 3-Phosphonooxypyruvate + L-Glutamate (R04173, EC 2.6.1.52). Catalysed by phosphoserine aminotransferase: serC (HUB98_25515).
  3-Phosphonooxypyruvate <=> 3-Phospho-D-glycerate. 3-Phospho-D-glycerate + NAD+ <=> 3-Phosphonooxypyruvate + NADH + H+ (R01513, EC 1.1.1.95). Catalysed by D-3-phosphoglycerate dehydrogenase / 2-oxoglutarate reductase: HUB98_05155.
  O-Phospho-L-serine => L-Cysteine. O-Phospho-L-serine + Hydrogen sulfide <=> L-Cysteine + Orthophosphate (R07274, EC 2.5.1.47). Catalysed by cysteine synthase: cysK.
  L-Methionine S-oxide => L-Methionine. L-Methionine + Thioredoxin disulfide + H2O <=> L-Methionine S-oxide + Thioredoxin (R02025, EC 1.8.4.14). Catalysed by L-methionine (R)-S-oxide reductase: HUB98_20420.
  (2R)-3-Sulfolactate <=> 3-Sulfopyruvate. (2R)-3-Sulfolactate + NAD+ <=> 3-Sulfopyruvate + NADH + H+ (R07136, EC 1.1.1.37). Catalysed by malate dehydrogenase: mdh (HUB98_26620).

Modules complete in this genome
  Cysteine biosynthesis, serine => cysteine (M00021)
  Methionine salvage pathway (M00034)
  Methionine biosynthesis, aspartate => homoserine => methionine (M00017)
